Organism: Seonamhaeicola aphaedonensis. Proteins placed by automatic annotation (unreviewed entries).

Sub-pathway: glutaryl-CoA from L-lysine
Step 6 of 6: dihydrolipoyllysine-residue succinyltransferase (EC 2.3.1.61). Genes: DFQ02_101568 (A0A3D9HM25)
  N(6)-[(R)-dihydrolipoyl]-L-lysyl-[protein] + succinyl-CoA = N(6)-[(R)-S(8)-succinyldihydrolipoyl]-L-lysyl-[protein] + CoA [RHEA:15213]

Pathway: L-lysine degradation via saccharopine pathway (amino-acid degradation) in Seonamhaeicola aphaedonensis.
